# Protein modification > phosphorylation > protein kinase (NEK)

Organism: Helianthus annuus
Source: MapMan bin assignment (PLAZA 5.0)

Genes assigned to this bin (7):
- HanXRQChr01g0006351
- HanXRQChr01g0008431
- HanXRQChr04g0115311
- HanXRQChr13g0390151
- HanXRQChr13g0390641
- HanXRQChr14g0445871
- HanXRQChr15g0471651

Identifier: 18.4.14
Parent bin: Protein modification > phosphorylation
